Organism: Mucilaginibacter hurinus. Proteins placed by automatic annotation (unreviewed entries).

Other members. Genes: lspA (DJ568_16090, A0A367GJV3), lspA (DJ568_06635, A0A367GS65)

Pathway: lipoprotein biosynthesis (signal peptide cleavage) (protein modification) in Mucilaginibacter hurinus.
